Organism: Pandoraea communis. Proteins placed by automatic annotation (unreviewed entries).

Other members. Genes: PCO31111_04168 (A0A5E4XXU1)

Pathway: lipooligosaccharide biosynthesis (bacterial outer membrane biogenesis) in Pandoraea communis.
